L-threonine biosynthesis in Flavobacterium fryxellicola

Class: Amino-acid biosynthesis. Proteins placed by automatic annotation (unreviewed entries).

Sub-pathway: L-threonine from L-aspartate
Step 1 of 5: aspartate kinase (EC 2.7.2.4). Genes: FBFR_10330 (A0A167XCM0)
  L-aspartate + ATP = 4-phospho-L-aspartate + ADP [RHEA:23776]
Step 1 of 5: aspartate kinase (EC 2.7.2.4); homoserine dehydrogenase (EC 1.1.1.3). Genes: FBFR_15640 (A0A167TZT6), FBFR_06705 (A0A167Y8I8)
  L-aspartate + ATP = 4-phospho-L-aspartate + ADP [RHEA:23776]
  L-homoserine + NAD(+) = L-aspartate 4-semialdehyde + NADH + H(+) [RHEA:15757]
  L-homoserine + NADP(+) = L-aspartate 4-semialdehyde + NADPH + H(+) [RHEA:15761]
Step 2 of 5: aspartate-semialdehyde dehydrogenase (EC 1.2.1.11). Genes: asd (FBFR_08145, A0A167XSC5)
  L-aspartate 4-semialdehyde + phosphate + NADP(+) = 4-phospho-L-aspartate + NADPH + H(+) [RHEA:24284]
Step 4 of 5: homoserine kinase (EC 2.7.1.39). Genes: thrB (FBFR_06700, A0A167Y8F7)
  L-homoserine + ATP = O-phospho-L-homoserine + ADP + H(+) [RHEA:13985]
Step 5 of 5: threonine synthase (EC 4.2.3.1). Genes: FBFR_06695 (A0A167YC49)
  O-phospho-L-homoserine + H2O = L-threonine + phosphate [RHEA:10840]
